Organism: Zea mays M37W
Source: MaizeGDB_E2P2_M37W E2P2 pathway table (computationally predicted pathway/genome database)

Reaction steps:
1. (3S)-2,3-epoxy-2,3-dihydrosqualene => cycloartenol (EC 5.4.99.8)
   enzyme: cycloartenol synthase, encoded by Zm00032ab090380, Zm00032ab215460, Zm00032ab239590, Zm00032ab351510, Zm00032ab351520, Zm00032ab351530, Zm00032ab432580

Genes (7): Zm00032ab090380, Zm00032ab215460, Zm00032ab239590, Zm00032ab351510, Zm00032ab351520, Zm00032ab351530, Zm00032ab432580

This is the pathway cycloartenol biosynthesis

Identifier: PWY-8028
Pathway class: Sterol Biosynthesis; Triterpenoid Biosynthesis
Linked pathways: cycloartenol -> ergosterol biosynthesis II; (3S)-2,3-epoxy-2,3-dihydrosqualene -> epoxysqualene biosynthesis
Evidence in the reference record: experimental
References: PMID 18154734

Summary (from the reference record of this pathway):
Oxidosqualene cyclases (OSCs) are among the most conserved sterol bosynthetic enzymes at the sequence level, and homologues have been detected in all species capable of sterol synthesis. There are two main types of sterols-producing OSCs based on the end product of the cyclization: EC 5.4.99.7, lanosterol synthase, which is found in animals, fungi, choanozoa, trypanosomatids, dinoflagellates, and some bacteria such as Methylococcus capsulatus; and EC 5.4.99.8, cycloartenol synthase, which is found in higher plants, red and green algae, amoebozoa, diatoms, euglenids, heterolobosea and some bacteria such as Stigmatella aurantiaca (see cycloartenol biosynthesis) [PMID 12519197, 24596261]. A rare third type is EC 5.4.99.47, parkeol synthase [PMID 21526825]. The reaction catalyzed by OSCs is remarkably complex [PMID 16754609]. The key steps in the cyclization include: 1. Positioning of squalene 2,3-epoxide in a prefolded configuration within the active site. 2. Protonation of the epoxide group by a catalytic acid. 3. Ring formation, during which cation intermediates are stabilized by cation–π interactions with aromatic residues of the active site, followed by migration of the cation out to C20. 4. Skeletal rearrangement via hydride- and methyl-shifts (largely spontaneous) as the proton migrates back to a region of high π-electron density around the B/C rings. 5. Deprotonation by basic residues to quench the final protosteryl cation; the position of the deprotonation determines the OSC product (lanosterol versus cycloartenol). It has been proposed that the ancestral sterol biosynthesis pathway produced cycloartenol as a final product, and that the evolution of the pathway beyond cycloartenol took place only as a result of the rising concentrations of oxygen in the atmosphere following the onset of photosynthesis [PMID 9383366].
